Polypeptide chain elongation in Aspergillus thermomutatus

Class: Protein biosynthesis. Proteins placed by automatic annotation (unreviewed entries).

Member. Genes: CEF3 (CDV56_101428, A0A397HSE0)
  ATP + H2O = ADP + phosphate + H(+) [RHEA:13065]
Other members. Genes: MEF1 (CDV56_108911, A0A397HI42)
